A KEGG organism pathway
Organism: Frigoriglobus tundricola (Prokaryotes > Bacteria > Planctomycetota > Frigoriglobus)
Derived from the reference map by orthology, which does not show that the pathway is active here.

Reactions:
* 4-Methylcatechol => 2-Hydroxy-5-methyl-cis,cis-muconic semialdehyde. 4-Methylcatechol + Oxygen <=> 2-Hydroxy-5-methyl-cis,cis-muconic semialdehyde (R05295, EC 1.13.11.2). Catalysed by catechol 2,3-dioxygenase: FTUN_8721, FTUN_1657.
* 2,3-Dihydroxytoluene => 2-Hydroxy-6-keto-2,4-heptadienoate. 2,3-Dihydroxytoluene + Oxygen <=> 2-Hydroxy-6-keto-2,4-heptadienoate (R04089, EC 1.13.11.2). Catalysed by catechol 2,3-dioxygenase: FTUN_8721, FTUN_1657.

Name of this pathway: Xylene degradation - Frigoriglobus tundricola
KEGG pathway ftj00622
Class: Metabolism > Xenobiotics biodegradation and metabolism
